Arginine and proline metabolism - Amedibacterium intestinale JCM 30884
KEGG pathway aarg00330
Organism: Amedibacterium intestinale JCM 30884 (Prokaryotes > Bacteria > other Bacillota > Amedibacterium)
Derived from the reference map by orthology, which does not show that the pathway is active here.
Class: Metabolism > Amino acid metabolism

Reactions
- N4-Acetylaminobutanal => 4-Acetamidobutanoate. N4-Acetylaminobutanal + NAD+ + H2O <=> 4-Acetamidobutanoate + NADH + H+ (R05050, EC 1.2.1.3). Catalysed by aldehyde dehydrogenase (NAD+): Aargi30884_10040.
- (S)-1-Pyrroline-5-carboxylate <=> L-Proline. L-Proline + NADP+ <=> (S)-1-Pyrroline-5-carboxylate + NADPH + H+ (R01251, EC 1.5.1.2). Catalysed by pyrroline-5-carboxylate reductase: proC (Aargi30884_27270).
- (S)-1-Pyrroline-5-carboxylate <=> L-Proline. L-Proline + NAD+ <=> (S)-1-Pyrroline-5-carboxylate + NADH + H+ (R01248, EC 1.5.1.2). Catalysed by pyrroline-5-carboxylate reductase: proC.
- 4-Aminobutyraldehyde => 4-Aminobutanoate. 4-Aminobutyraldehyde + NADP+ + H2O <=> 4-Aminobutanoate + NADPH + H+ (R01986, EC 1.2.1.3). Catalysed by aldehyde dehydrogenase (NAD+): Aargi30884_10040.
- 4-Aminobutyraldehyde => 4-Aminobutanoate. 4-Aminobutyraldehyde + NAD+ + H2O <=> 4-Aminobutanoate + NADH + H+ (R02549, EC 1.2.1.3). Catalysed by aldehyde dehydrogenase (NAD+): Aargi30884_10040.
- Putrescine => N-Acetylputrescine. Acetyl-CoA + Putrescine <=> CoA + N-Acetylputrescine (R01154, EC 2.3.1.57). Catalysed by diamine N-acetyltransferase: Aargi30884_21960.
- L-1-Pyrroline-3-hydroxy-5-carboxylate => Hydroxyproline. Hydroxyproline + NAD+ <=> L-1-Pyrroline-3-hydroxy-5-carboxylate + NADH + H+ (R03291, EC 1.5.1.2). Catalysed by pyrroline-5-carboxylate reductase: proC.
- Hydroxyproline => (S)-1-Pyrroline-5-carboxylate. Hydroxyproline <=> (S)-1-Pyrroline-5-carboxylate + H2O (R11819, EC 4.2.1.172). Catalysed by trans-4-hydroxy-L-proline dehydratase: pflD_2 (Aargi30884_27260).
- L-1-Pyrroline-3-hydroxy-5-carboxylate => Hydroxyproline. Hydroxyproline + NADP+ <=> L-1-Pyrroline-3-hydroxy-5-carboxylate + NADPH + H+ (R03293, EC 1.5.1.2). Catalysed by pyrroline-5-carboxylate reductase: proC.
